Pathway: Ubiquinone and other terpenoid-quinone biosynthesis - Burkholderia metallica
KEGG pathway bmec00130
Organism: Burkholderia metallica (Prokaryotes > Bacteria > Betaproteobacteria > Burkholderia)
Projected from a reference pathway through KEGG orthologs, so not all of it need apply to this organism.
Class: Metabolism > Metabolism of cofactors and vitamins

Ubiquinone (UQ), also called coenzyme Q, and plastoquinone (PQ) are electron carriers in oxidative phosphorylation and photosynthesis, respectively. The quinoid nucleus of ubiquinone is derived from the shikimate pathway; 4-hydroxybenzoate is directly formed from chorismate in bacteria, while it can be formed from either chorismate or tyrosine in yeast. The following biosynthesis of terpenoid moiety involves reactions of prenylation, decarboxylation, and three hydroxylations alternating with three methylations. The order of these reactions are somewhat different between bacteria and yeast. Phylloquinone (vitamin K1), menaquinone (vitamin K2), and tocopherol (vitamin E) are fat-soluble vitamins. Phylloquinone is a compound present in all photosynthetic plants serving as a cofactor for photosystem I-mediated electron transport. Menaquinone is an obligatory component of the electron-transfer pathway in bacteria.

Ubiquinone biosynthesis, prokaryotes, chorismate (+ polyprenyl-PP) => ubiquinol (module M00117, complete in this genome)
1) Chorismate <=> 4-Hydroxybenzoate. 4-Hydroxybenzoate + Pyruvate <=> Chorismate (R01302, EC 4.1.3.40). Catalysed by chorismate lyase: WJ16_12170.
2) 4-Hydroxybenzoate + all-trans-Polyprenyl diphosphate => 4-Hydroxy-3-polyprenylbenzoate. all-trans-Polyprenyl diphosphate + 4-Hydroxybenzoate <=> 4-Hydroxy-3-polyprenylbenzoate + Diphosphate (R05000, EC 2.5.1.39). Catalysed by 4-hydroxybenzoate polyprenyltransferase: WJ16_03250.
3) 4-Hydroxy-3-polyprenylbenzoate => 2-Polyprenylphenol. 2-Polyprenylphenol + CO2 <=> 4-Hydroxy-3-polyprenylbenzoate (R04985, EC 4.1.1.98). Catalysed by 4-hydroxy-3-polyprenylbenzoate decarboxylase: WJ16_04385; flavin prenyltransferase: WJ16_02135, WJ16_29680.
4) 2-Polyprenylphenol => 2-Polyprenyl-6-hydroxyphenol. 2-Polyprenylphenol + NADPH + H+ + Oxygen <=> 2-Polyprenyl-6-hydroxyphenol + NADP+ + H2O (R08768, EC 1.14.13.240). Catalysed by 2-polyprenylphenol 6-hydroxylase: WJ16_02220.
5) 2-Polyprenyl-6-hydroxyphenol => 2-Polyprenyl-6-methoxyphenol. 2-Polyprenyl-6-hydroxyphenol + S-Adenosyl-L-methionine <=> 2-Polyprenyl-6-methoxyphenol + S-Adenosyl-L-homocysteine (R08769, EC 2.1.1.222). Catalysed by 2-polyprenyl-6-hydroxyphenyl methylase / 3-demethylubiquinone-9 3-methyltransferase: WJ16_04835.
6) 2-Polyprenyl-6-methoxyphenol => 2-Methoxy-6-all-trans-polyprenyl-1,4-benzoquinol. 2-Polyprenyl-6-methoxyphenol + Oxygen <=> 2-Methoxy-6-all-trans-polyprenyl-1,4-benzoquinol + H2O (R12658, EC 1.14.13.-). Catalysed by 2-octaprenyl-6-methoxyphenol hydroxylase: WJ16_03085.
7) 2-Methoxy-6-all-trans-polyprenyl-1,4-benzoquinol => 5-Methoxy-2-methyl-3-(all-trans-polyprenyl)benzene-1,4-diol. S-Adenosyl-L-methionine + 2-Methoxy-6-all-trans-polyprenyl-1,4-benzoquinol <=> S-Adenosyl-L-homocysteine + 5-Methoxy-2-methyl-3-(all-trans-polyprenyl)benzene-1,4-diol (R09737, EC 2.1.1.201). Catalysed by demethylmenaquinone methyltransferase / 2-methoxy-6-polyprenyl-1,4-benzoquinol methylase: WJ16_14015.
8) 5-Methoxy-2-methyl-3-(all-trans-polyprenyl)benzene-1,4-diol => 3-Demethylubiquinol. 5-Methoxy-2-methyl-3-(all-trans-polyprenyl)benzene-1,4-diol + Reduced acceptor + Oxygen <=> 3-Demethylubiquinol + Acceptor + H2O (R12067, EC 1.14.99.60). Catalysed by 3-demethoxyubiquinol 3-hydroxylase: WJ16_02365.
9) 3-Demethylubiquinol => Ubiquinol. S-Adenosyl-L-methionine + 3-Demethylubiquinol <=> S-Adenosyl-L-homocysteine + Ubiquinol (R12657, EC 2.1.1.64). Catalysed by 2-polyprenyl-6-hydroxyphenyl methylase / 3-demethylubiquinone-9 3-methyltransferase: WJ16_04835.

Further reactions
  Chorismate <=> Isochorismate (R01717, EC 5.4.4.2). Catalysed by isochorismate synthase: WJ16_09010.
  Demethylmenaquinol => Menaquinol. Demethylmenaquinol + S-Adenosyl-L-methionine <=> Menaquinol + S-Adenosyl-L-homocysteine (R09736, EC 2.1.1.163). Catalysed by demethylmenaquinone methyltransferase / 2-methoxy-6-polyprenyl-1,4-benzoquinol methylase: WJ16_14015.
  Phylloquinone => Phylloquinol. Phylloquinone + NADH + H+ <=> Phylloquinol + NAD+ (R03816, EC 1.6.5.2). Catalysed by NAD(P)H dehydrogenase (quinone): WJ16_22895; NAD(P)H dehydrogenase (quinone): WJ16_01165, WJ16_07030, WJ16_19605.
  Links 2-Polyprenyl-3-methyl-6-methoxy-1,4-benzoquinone and 2-Polyprenyl-3-methyl-5-hydroxy-6-methoxy-1,4-benzoquinone. 2-Polyprenyl-3-methyl-6-methoxy-1,4-benzoquinone + Reduced acceptor + Oxygen <=> 2-Polyprenyl-3-methyl-5-hydroxy-6-methoxy-1,4-benzoquinone + Acceptor + H2O (R08775, EC 1.14.13.-). Catalysed by 3-demethoxyubiquinol 3-hydroxylase: WJ16_02365.
  Menaquinone => Menaquinol. Menaquinone + H+ + NADH <=> Menaquinol + NAD+ (R02964, EC 1.6.5.2). Catalysed by NAD(P)H dehydrogenase (quinone): WJ16_22895; NAD(P)H dehydrogenase (quinone): WJ16_01165, WJ16_07030, WJ16_19605.
  3-(4-Hydroxyphenyl)pyruvate => Homogentisate. 3-(4-Hydroxyphenyl)pyruvate + Oxygen <=> Homogentisate + CO2 (R02521, EC 1.13.11.27). Catalysed by 4-hydroxyphenylpyruvate dioxygenase: WJ16_01195, WJ16_25955.
  2-Polyprenyl-6-methoxyphenol + Oxygen <=> 2-Polyprenyl-6-methoxy-1,4-benzoquinone + H2O (R08773, EC 1.14.13.-). Catalysed by 2-octaprenyl-6-methoxyphenol hydroxylase: WJ16_03085.
  2-Polyprenyl-6-methoxy-1,4-benzoquinone + S-Adenosyl-L-methionine <=> 2-Polyprenyl-3-methyl-6-methoxy-1,4-benzoquinone + S-Adenosyl-L-homocysteine (R08774). Catalysed by demethylmenaquinone methyltransferase / 2-methoxy-6-polyprenyl-1,4-benzoquinol methylase: WJ16_14015.

Compounds on the reference map, across all species
L-Tyrosine; 4-Hydroxybenzoate; p-Coumaroyl-CoA; Chorismate; Geranyl diphosphate; Geranylgeranyl diphosphate; Ubiquinol; trans-Cinnamate; Homogentisate; 4-Coumarate; Menaquinone; Isochorismate; 3-(4-Hydroxyphenyl)pyruvate; Phylloquinone; alpha-Tocopherol; gamma-Tocopherol; 2-Succinylbenzoate; 4-Hydroxybenzoyl-CoA; 2-Succinylbenzoyl-CoA; Phylloquinol; 1,4-Dihydroxy-2-naphthoate; (R)-3-(4-Hydroxyphenyl)lactate; 4-(beta-D-Glucosyloxy)benzoate; all-trans-Nonaprenyl diphosphate; Phytyl diphosphate; 2-Polyprenylphenol; (1R,6R)-6-Hydroxy-2-succinylcyclohexa-2,4-diene-1-carboxylate; Menaquinol; all-trans-Polyprenyl diphosphate; 4-Hydroxy-3-polyprenylbenzoate; Vitamin K1 epoxide; Spirodilactone; Geranylhydroquinone; 2-Phytyl-1,4-naphthoquinone; delta-Tocopherol; beta-Tocopherol; alpha-Tocotrienol; beta-Tocotrienol; gamma-Tocotrienol; delta-Tocotrienol; 1,4-Dihydroxy-2-naphthoyl-CoA; 2-Methyl-6-phytylquinol; 2,3-Dimethyl-5-phytylquinol; 2-Succinyl-5-enolpyruvyl-6-hydroxy-3-cyclohexene-1-carboxylate; Plastoquinol-9; Futalosine; Dehypoxanthine futalosine; Cyclic dehypoxanthine futalosine; 1,4-Dihydroxy-6-naphthoate; Shikonin; 2-Polyprenyl-6-hydroxyphenol; 2-Polyprenyl-6-methoxyphenol; 3,4-Dihydroxy-5-polyprenylbenzoate; 3-Methoxy-4-hydroxy-5-polyprenylbenzoate; 2-Methyl-6-solanyl-1,4-benzoquinol; Geranyl-hydroxybenzoate; 3''-Hydroxy-geranylhydroquinone; Deoxyshikonin; Dihydroechinofuran; Dihydroshikonofuran; Demethylmenaquinol; 2-Methoxy-6-all-trans-polyprenyl-1,4-benzoquinol; 5-Methoxy-2-methyl-3-(all-trans-polyprenyl)benzene-1,4-diol; 2,3-Epoxymenaquinone; 6-Geranylgeranyl-2-methylbenzene-1,4-diol; 6-Geranylgeranyl-2,3-dimethylbenzene-1,4-diol; 3-[(1-Carboxyvinyl)oxy]benzoate; 6-Amino-6-deoxyfutalosine; Demethylphylloquinol; 3-Demethylubiquinol; 2-Carboxy-1,4-naphthoquinone

Modules complete in this genome
  Ubiquinone biosynthesis, prokaryotes, chorismate (+ polyprenyl-PP) => ubiquinol (M00117)

Related pathways
  Oxidative phosphorylation; Phenylalanine, tyrosine and tryptophan biosynthesis; Terpenoid backbone biosynthesis
